Organism: Methylococcus geothermalis. Proteins placed by automatic annotation (unreviewed entries).

Sub-pathway: D-glycero-alpha-D-manno-heptose 7-phosphate and D-glycero-beta-D-manno-heptose 7-phosphate from sedoheptulose 7-phosphate
Step 1 of 1: D-sedoheptulose-7-phosphate isomerase (EC 5.3.1.28). Genes: gmhA (GNH96_00870, A0A858Q4C1)
  2 D-sedoheptulose 7-phosphate = D-glycero-alpha-D-manno-heptose 7-phosphate + D-glycero-beta-D-manno-heptose 7-phosphate [RHEA:27489]

Pathway: D-glycero-D-manno-heptose 7-phosphate biosynthesis (carbohydrate biosynthesis) in Methylococcus geothermalis.
